Threonine and Lysine Metabolism in Bacillus patagoniensis DSM 16117
Subsystem of EMBL GEMs Bacillus patagoniensis DSM 16117, a genome-scale metabolic model of Bacillus patagoniensis DSM 16117. It holds 13 reactions and 17 genes.
The model file names no subsystems; reactions are grouped by the subsystem or pathway that their identifiers have in BiGG, VMH, KEGG or MetaCyc, so a group may be only a fragment of its pathway.

- L-Aspartate + ATP <-> 4-Phospho-L-aspartate + ADP in the cytosol. Aspartate kinase (EC 2.7.2.4), encoded by WP_078391307.1 or WP_078391454.1.
- L-Aspartate 4-semialdehyde + NADP+ + Phosphate <-> 4-Phospho-L-aspartate + H+ + NADPH in the cytosol. Aspartate-semialdehyde dehydrogenase (EC 1.2.1.11), encoded by WP_078391455.1.
- L-Homoserine + NADP+ <-> L-Aspartate 4-semialdehyde + H+ + NADPH in the cytosol. Homoserine dehydrogenase (NADPH) (EC 1.1.1.3), encoded by WP_078390873.1 or WP_078392132.1 or WP_078393282.1.
- L-Aspartate 4-semialdehyde + Pyruvate -> 2,3-Dihydrodipicolinate + H+ + 2 H2O in the cytosol. Dihydrodipicolinate synthase, encoded by WP_078391100.1 or WP_078393532.1.
- 2,3-Dihydrodipicolinate + H+ + NADPH -> NADP+ + 2,3,4,5-Tetrahydrodipicolinate in the cytosol. Dihydrodipicolinate reductase (NADPH) (EC 1.3.1.26), encoded by WP_078391144.1.
- H2O + Succinyl-CoA + 2,3,4,5-Tetrahydrodipicolinate -> CoA + N-Succinyl-2-L-amino-6-oxoheptanedioate in the cytosol. Tetrahydrodipicolinate succinylase (EC 2.3.1.117), encoded by WP_078392202.1.
- 2-Oxoglutarate + N-Succinyl-LL-2,6-diaminoheptanedioate <-> L-Glutamate + N-Succinyl-2-L-amino-6-oxoheptanedioate in the cytosol. Succinyldiaminopimelate transaminase (EC 2.6.1.17), no gene assigned.
- ATP + L-Homoserine -> ADP + H+ + O-Phospho-L-homoserine in the cytosol. Homoserine kinase (EC 2.7.1.39), encoded by WP_078392130.1.
- H2O + O-Phospho-L-homoserine -> Phosphate + L-Threonine in the cytosol. Threonine synthase (EC 4.2.3.1), encoded by WP_078392131.1.
- H2O + N-Succinyl-LL-2,6-diaminoheptanedioate -> LL-2,6-Diaminoheptanedioate + Succinate in the cytosol. Succinyl-diaminopimelate desuccinylase (EC 3.5.1.18), encoded by WP_078393921.1 or WP_078394289.1.
- LL-2,6-Diaminoheptanedioate <-> Meso-2,6-Diaminoheptanedioate in the cytosol. Diaminopimelate epimerase (EC 5.1.1.7), encoded by WP_078395461.1.
- Meso-2,6-Diaminoheptanedioate + H+ -> CO2 + L-Lysine in the cytosol. Diaminopimelate decarboxylase (EC 4.1.1.20), encoded by WP_078391269.1.
- H+ + L-Lysine -> 1,5-Diaminopentane + CO2 in the cytosol. Lysine decarboxylase (EC 4.1.1.18), encoded by WP_078393302.1.